Pathway: DNA replication - Nocardia tengchongensis
KEGG pathway ntc03030
Organism: Nocardia tengchongensis (Prokaryotes > Bacteria > Actinomycetota > Nocardia)
Derived from the reference map by orthology, which does not show that the pathway is active here.
Class: Genetic Information Processing > Replication and repair

## Genes
- KHQ06_16810: DNA polymerase III subunit epsilon [K02342; EC 2.7.7.7]
- KHQ06_16965: hypothetical protein [K02342; EC 2.7.7.7]
- KHQ06_17510: DEDD exonuclease domain-containing protein [K02342; EC 2.7.7.7]
- KHQ06_07375: DNA polymerase III subunit gamma and tau [K02343; EC 2.7.7.7]
- KHQ06_08015: DNA polymerase III subunit delta' [K02341; EC 2.7.7.7]
- holA (KHQ06_34990): DNA polymerase III subunit delta [K02340; EC 2.7.7.7]
- dnaN (KHQ06_05960): DNA polymerase III subunit beta [K02338; EC 2.7.7.7]
- dnaB (KHQ06_05315): replicative DNA helicase [K02314; EC 5.6.2.3]
- dnaG (KHQ06_15465): DNA primase [K02316; EC 2.7.7.101]
- ssb (KHQ06_15950): single-stranded DNA-binding protein [K03111]
- KHQ06_24605: single-stranded DNA-binding protein [K03111]
- KHQ06_35905: single-stranded DNA-binding protein [K03111]
- KHQ06_05690: ribonuclease HI [K03469; EC 3.1.26.4]
- KHQ06_16365: bifunctional RNase H/acid phosphatase [K22316; EC 3.1.26.4, 3.1.3.73]
- KHQ06_33495: ribonuclease HII [K03470; EC 3.1.26.4]
- polA (KHQ06_18435): DNA polymerase I [K02335; EC 2.7.7.7]
- ligA (KHQ06_34450): NAD-dependent DNA ligase LigA [K01972; EC 6.5.1.2]
